trans-lycopene biosynthesis II (oxygenic phototrophs and green sulfur bacteria)

Organism: Solanum melongena
Source: EggplantCyc enzyme list, placed on PMN pathways by enzyme name (computationally predicted pathway/genome database)

Steps:
1. 2 geranylgeranyl diphosphate => prephytoene diphosphate + diphosphate (EC 2.5.1.32; 2.5.1.32-RXN)
   no enzyme is linked to this step in the database
2. prephytoene diphosphate => 15-cis-phytoene + diphosphate (EC 2.5.1.32; RXNARA-8002)
   no enzyme is linked to this step in the database
3. 15-cis-phytoene + a plastoquinone => 15,9'-di-cis-phytofluene + a plastoquinol (RXN-12243)
   enzyme: 15-cis phytoene desaturase, encoded by SME2.5_02330.1_G00001.1, SME2.5_01645.1_G00014.1
4. 15,9'-di-cis-phytofluene + a plastoquinone => 9,15,9'-tri-cis-ζ-carotene + a plastoquinol (RXN-12244)
   enzyme: 15-cis phytoene desaturase, encoded by SME2.5_02330.1_G00001.1, SME2.5_01645.1_G00014.1
5. 9,15,9'-tri-cis-ζ-carotene <=> 9,9'-di-cis-ζ-carotene (EC 5.2.1.12; RXN-11354; spontaneous)
   enzyme: zeta-carotene isomerase, encoded by SME2.5_01841.1_G00006.1
6. 9,9'-di-cis-ζ-carotene + an electron-transfer quinone => 7,9,9'-cis-neurosporene + an electron-transfer quinol (RXN-11356)
   no enzyme is linked to this step in the database
7. 7,9,9'-cis-neurosporene + an electron-transfer quinone => prolycopene + an electron-transfer quinol (RXN-11357)
   no enzyme is linked to this step in the database
8. prolycopene => all-trans-lycopene (EC 5.2.1.13; RXN-8042)
   enzyme: prolycopene isomerase, encoded by SME2.5_00288.1_G00019.1, SME2.5_06043.1_G00004.1, SME2.5_07856.1_G00001.1, SME2.5_01118.1_G00011.1, SME2.5_11334.1_G00003.1

Genes (8): SME2.5_02330.1_G00001.1, SME2.5_01645.1_G00014.1, SME2.5_01841.1_G00006.1, SME2.5_00288.1_G00019.1, SME2.5_06043.1_G00004.1, SME2.5_07856.1_G00001.1, SME2.5_01118.1_G00011.1, SME2.5_11334.1_G00003.1

Identifier: PWY-6475
Pathway class: Lycopene Biosynthesis
Part of: superpathway of carotenoid biosynthesis in plants
Linked pathways: geranylgeranyl diphosphate -> geranylgeranyl diphosphate biosynthesis
Evidence in the reference record: computational

Summary (from the reference record of this pathway):
General Background all-trans-lycopene is a bright red carotenoid pigment and phytochemical found in many photosynthetic organisms. Its name is derived from the name of the tomato plant, Solanum lycopersicum, in which it is found in large amounts. all-trans-lycopene is an important intermediate in the biosynthesis of many carotenoids, which are responsible for pigmentation, photosynthesis, and photo-protection in plants, algae, and other photosynthetic organisms. About This Pathway The first committed step of carotenoid biosynthesis is that of the formation of 15-cis-phytoene from all-trans-geranyl-geranyl diphosphate. This conversion is in fact a two-step reaction catalyzed by the enzyme phytoene synthase. Bacteria and plants differ in their conversion of 15-cis-phytoene to all-trans-lycopene. This pathway describes the pathway found in plant and cyanobacteria, while the bacterial pathway is described in trans-lycopene biosynthesis I (bacteria). The first committed step of carotenoid biosynthesis is that of the formation of 15-cis-phytoene from all-trans-geranyl-geranyl diphosphate. This conversion is in fact a two-step reaction catalyzed by the enzyme phytoene synthase. In plants 15-cis-phytoene then undergoes a series of four desaturation reactions leading to the formation of all-trans-lycopene via 9,15,9'-tri-cis-ζ-carotene, 9,9'-di-cis-ζ-carotene and prolycopene. To catalyze this transofrmation, plants and cyanobacteria require two phylogenetically related desaturases and two isomerases, encoded by PDS, Z-ISO, ZDS and CRTISO. The first desaturase, phytoene desaturase (PDS), removes two hydrogens and introduces trans double bonds at 11 and 11', along with a cis bond at the 9 and 9' double bond positions, producing 9,15,9'-tri-cis-ζ-carotene which is isomerized at the 15-cis double bond to 9,9'-di-cis-ζ-carotene by ζ-carotene isomerase (Z-ISO). The downstream steps in the pathway are still under investigation. In one proposed route for all-trans-lycopene formation, the second desaturase, ζ-carotene desaturase (ZDS), removes two hydrogens and introduces cis double bonds at the 7 and 7' positions, leading to formation of conjugated cis double bonds at 7,9 and 7', 9'. Finally, the second isomerase, carotene isomerase (CRTISO), isomerizes the cis double bonds at 7,9 and 7', 9', producing all-trans-lycopene [PMID 18948076, 20335404]. The accumulation of prolycopene in tangerine tomato mutants [PMID 15557094], as well as the biochemical activities tested for CRTISO and ZDS support the existence of this branch of the pathway [PMID 18948076, 15557094]. However, in vitro enzymatic assays reveal that carotene isomerase (CRTISO) can also act directly on 7,9,9'-cis-neurosporene indicating that an isomerization of this intermediate might precede the second desaturation. If this is the case, then the following reaction from 9'-cis-neurosporene to 7',9'-cis-lycopene would be expected to be catalyzed by a ZDS enzyme. The final proposed step in this pathway has not been experimentally verified but researchers hypothesize that CRTISO would catalyze this alternate reaction that leads to the production of all-trans-lycopene [PMID 15557094]. Additional assays revealed that plants use oxidized plastoquinones as electron acceptors in the desaturation sequence. Further research will be required to determine whether different plant species use one or more of these alternative routes for producing all-trans-lycopene in vivo.
